Organism: Micromonospora parathelypteridis. Proteins placed by automatic annotation (unreviewed entries).

Member: anhydro-N-acetylmuramic acid kinase (EC 2.7.1.170). Genes: anmK (HNR20_000582, A0A840VH34)
  1,6-anhydro-N-acetyl-beta-muramate + ATP + H2O = N-acetyl-D-muramate 6-phosphate + ADP + H(+) [RHEA:24952]

Pathway: peptidoglycan recycling (cell wall biogenesis) in Micromonospora parathelypteridis.
